Organism: Venturia effusa. Proteins placed by automatic annotation (unreviewed entries).

Sub-pathway: L-cysteine from L-homocysteine and L-serine
Step 1 of 2: cystathionine beta-synthase (EC 4.2.1.22). Genes: FKW77_006822 (A0A517L1K3)
  L-homocysteine + L-serine = L,L-cystathionine + H2O [RHEA:10112]

Pathway: L-cysteine biosynthesis (amino-acid biosynthesis) in Venturia effusa.
